Urea degradation in Nitrincola tapanii

Class: Nitrogen metabolism. Proteins placed by automatic annotation (unreviewed entries).

Sub-pathway: CO(2) and NH(3) from urea (urease route)
Step 1 of 1: urease (EC 3.5.1.5). Genes: ureA (E1H14_08500, A0A5A9W0R8), ureC (E1H14_08510, A0A5A9W280), ureB (E1H14_08505, A0A5A9W2G6)
  urea + 2 H2O + H(+) = hydrogencarbonate + 2 NH4(+) [RHEA:20557]
